Transport in Thermodesulfobacterium hveragerdense DSM 12571
Subsystem of EMBL GEMs Thermodesulfobacterium hveragerdense DSM 12571, a genome-scale metabolic model of Thermodesulfobacterium hveragerdense DSM 12571. It holds 36 reactions and 18 genes.
The model file names no subsystems; reactions are grouped by the subsystem or pathway that their identifiers have in BiGG, VMH, KEGG or MetaCyc, so a group may be only a fragment of its pathway.

1. 2 Phosphoglycolate transport inout via proton symport (2PGLYCt6)
   H+ [extracellular space] + 2-Phosphoglycolate [extracellular space] <-> 2-Phosphoglycolate [cytosol] + H+ [cytosol]

2. 4 aminobenzoate extracellular to cytosol (ABZtex)
   4-Aminobenzoate [extracellular space] <-> 4-Aminobenzoate [cytosol]

3. AMP transport inout via proton symport (AMPt6)
   AMP [extracellular space] + H+ [extracellular space] <-> AMP [cytosol] + H+ [cytosol]

4. Calcium efflux  via ABC system (CA2abc1), EC 3.6.3, 3.6.3.8
   ATP [cytosol] + Calcium [cytosol] + H2O [cytosol] -> ADP [cytosol] + H+ [cytosol] + Phosphate [cytosol] + Calcium [extracellular space]
   Genes: WP_028840968.1

5. Cadminum transport out via antiport (CD2t4)
   Cadmium [cytosol] + H+ [extracellular space] + Potassium [extracellular space] -> H+ [cytosol] + Potassium [cytosol] + Cadmium [extracellular space]
   Genes: WP_051173344.1

6. Citrate transport in via Ni complex (CITt12)
   Citrate [extracellular space] + H+ [extracellular space] + Nickel [extracellular space] -> Citrate [cytosol] + H+ [cytosol] + Nickel [cytosol]

7. Copper export via ATPase (Cut1), EC 3.6.3.4
   ATP [cytosol] + Cu2+ [cytosol] + H2O [cytosol] -> ADP [cytosol] + H+ [cytosol] + Phosphate [cytosol] + Cu2+ [extracellular space]
   Genes: WP_083960851.1

8. Dodecanoate transport via proton symport (DDCAt2pp)
   Dodecanoate (n-C12:0) [periplasm] + H+ [periplasm] -> Dodecanoate (n-C12:0) [cytosol] + H+ [cytosol]

9. Dihydroxyacetone transport via facilitated diffusion (DHAt)
   Dihydroxyacetone [extracellular space] <-> Dihydroxyacetone [cytosol]

10. Iron (II) transport via ABC system (FE2abc)
   ATP [cytosol] + H2O [cytosol] + Fe2+ [extracellular space] -> ADP [cytosol] + Fe2+ [cytosol] + H+ [cytosol] + Phosphate [cytosol]
   Genes: WP_028841888.1 or WP_051173228.1 or WP_083960792.1 or WP_083960793.1 or (WP_028841098.1 and WP_028841888.1)

11. D-glucuronate transport via proton symport, reversible (GLCURt2r)
   D-Glucuronate [extracellular space] + H+ [extracellular space] <-> D-Glucuronate [cytosol] + H+ [cytosol]

12. Glucan transport via ATP transporter (GLUCAN2abc)
   ATP [cytosol] + H2O [cytosol] + Beta-1,3/1,4-glucan (Barley, n=6, Glc beta1->3,4 Glc) [extracellular space] -> ADP [cytosol] + H+ [cytosol] + Phosphate [cytosol] + Beta-1,3/1,4-glucan (Barley, n=6, Glc beta1->3,4 Glc) [cytosol]

13. Sn-Glycerol 3-phosphate transport via ABC system (GLYC3Pabc), EC 3.6.3.20
   ATP [cytosol] + H2O [cytosol] + Glycerol 3-phosphate [extracellular space] -> ADP [cytosol] + Glycerol 3-phosphate [cytosol] + H+ [cytosol] + Phosphate [cytosol]

14. Hexadecanoate transport via proton symport (HDCAt2)
   H+ [extracellular space] + Hexadecanoate (n-C16:0) [extracellular space] -> H+ [cytosol] + Hexadecanoate (n-C16:0) [cytosol]
   Genes: WP_028840996.1

15. Hexadecanoate transport via proton symport (HDCAt2pp)
   H+ [periplasm] + Hexadecanoate (n-C16:0) [periplasm] -> H+ [cytosol] + Hexadecanoate (n-C16:0) [cytosol]
   Genes: WP_028840996.1

16. Ydroxyphenylacetate transport in via proton symporter (HPACt2r)
   H+ [extracellular space] + 4-Hydroxyphenylacetate [extracellular space] <-> H+ [cytosol] + 4-Hydroxyphenylacetate [cytosol]

17. Indoleacetaldehyde transport  extracellular (ID3ACALDt)
   Indole 3 acetaldehyde [cytosol] <-> Indole 3 acetaldehyde [extracellular space]

18. Isethionate transport via ABC system (ISTNTabc)
   ATP [cytosol] + H2O [cytosol] + Isethionate [extracellular space] -> ADP [cytosol] + H+ [cytosol] + Phosphate [cytosol] + Isethionate [cytosol]

19. Magnesium transport via ABC system (MG2abc), EC 3.6.3.2
   ATP [cytosol] + H2O [cytosol] + Magnesium [extracellular space] -> ADP [cytosol] + H+ [cytosol] + Magnesium [cytosol] + Phosphate [cytosol]
   Genes: WP_028841708.1

20. Manganese transport via ABC system (MNabc), EC 3.6.3.35
   ATP [cytosol] + H2O [cytosol] + Mn2+ [extracellular space] -> ADP [cytosol] + H+ [cytosol] + Mn2+ [cytosol] + Phosphate [cytosol]
   Genes: WP_028840545.1 and WP_028840546.1

21. Molybdate transport via ABC system (MOBDabc), EC 3.6.3.29
   ATP [cytosol] + H2O [cytosol] + Molybdate [extracellular space] -> ADP [cytosol] + H+ [cytosol] + Molybdate [cytosol] + Phosphate [cytosol]
   Genes: WP_028841549.1

22. O-antigen unit (O5) translocase (OAO5t3pp)
   H+ [periplasm] + Undecaprenyl diphosphate galactose-rhamnose-mannose-abequose-acetyl [cytosol] -> H+ [cytosol] + Undecaprenyl diphosphate galactose-rhamnose-mannose-abequose-acetyl [periplasm]

23. O-antigen unit (O5) translocase (OAO5t3ex)
   Undecaprenyl diphosphate galactose-rhamnose-mannose-abequose-acetyl [periplasm] -> Undecaprenyl diphosphate galactose-rhamnose-mannose-abequose-acetyl [extracellular space]

24. Octadecanoate transport via proton symport (OCDCAt2)
   H+ [extracellular space] + Octadecanoate (n-C18:0) [extracellular space] -> H+ [cytosol] + Octadecanoate (n-C18:0) [cytosol]
   Genes: WP_028840996.1

25. Octadecanoate transport via proton symport (OCDCAt2pp)
   H+ [periplasm] + Octadecanoate (n-C18:0) [periplasm] -> H+ [cytosol] + Octadecanoate (n-C18:0) [cytosol]

26. Octadecenoate transport via proton symport (OCDCEAt2pp)
   H+ [periplasm] + Octadecenoate (n-C18:1) [periplasm] -> H+ [cytosol] + Octadecenoate (n-C18:1) [cytosol]

27. Phosphoenolpyruvate transport in via proton symport (PEPt6)
   H+ [extracellular space] + Phosphoenolpyruvate [extracellular space] <-> H+ [cytosol] + Phosphoenolpyruvate [cytosol]

28. Phosphate transport via ABC system (PIabc), EC 3.6.3.27
   ATP [cytosol] + H2O [cytosol] + Phosphate [extracellular space] -> ADP [cytosol] + H+ [cytosol] + 2 Phosphate [cytosol]
   Genes: WP_028841594.1 or (WP_028841486.1 and WP_028841594.1 and WP_028841595.1 and WP_083960832.1)

29. SKMt2
   H+ [extracellular space] + Shikimate [extracellular space] <-> H+ [cytosol] + Shikimate [cytosol]

30. Sulfate transport in via proton symport (SO4t2)
   H+ [extracellular space] + Sulfate [extracellular space] -> H+ [cytosol] + Sulfate [cytosol]
   Genes: WP_028840910.1

31. Sulfur diffusion (St)
   Sulfur [extracellular space] <-> Sulfur [cytosol]
   Genes: none (spontaneous)

32. Thymidine transport in via proton symport (THMDt2)
   H+ [extracellular space] + Thymidine [extracellular space] -> H+ [cytosol] + Thymidine [cytosol]

33. Tetradecanoate transport via proton symport (TTDCAt2)
   H+ [extracellular space] + Tetradecanoate (n-C14:0) [extracellular space] -> H+ [cytosol] + Tetradecanoate (n-C14:0) [cytosol]
   Genes: WP_028840996.1

34. Tetradecanoate transport via proton symport (TTDCAt2pp)
   H+ [periplasm] + Tetradecanoate (n-C14:0) [periplasm] -> H+ [cytosol] + Tetradecanoate (n-C14:0) [cytosol]

35. Zinc transport out via antiport (ZN2t4)
   Zinc [cytosol] + H+ [extracellular space] + Potassium [extracellular space] -> H+ [cytosol] + Potassium [cytosol] + Zinc [extracellular space]
   Genes: WP_051173344.1

36. Zinc transport via ABC system (ZNabc), EC 3.6.3.5
   ATP [cytosol] + H2O [cytosol] + Zinc [extracellular space] -> ADP [cytosol] + H+ [cytosol] + Phosphate [cytosol] + Zinc [cytosol]
   Genes: WP_028840545.1 and WP_028840546.1

Genes: WP_028840968.1, WP_051173344.1, WP_083960851.1, WP_028841888.1, WP_051173228.1, WP_083960792.1, WP_083960793.1, WP_028841098.1, WP_028840996.1, WP_028841708.1, WP_028840545.1, WP_028840546.1, WP_028841549.1, WP_028841594.1, WP_028841486.1, WP_028841595.1, WP_083960832.1, WP_028840910.1